Aminoacyl-tRNA synthetases in Chakrabartyella piscis BP5G

Genome GCF_030067835.1 (Clostridia); 19 of 26 orthologous groups present.

- AlaS, Alanyl-tRNA synthetase (COG0013; EC 6.1.1.7): MJY40_RS11100 (WP_317854308.1, 388 aa), MJY40_RS15100 (WP_317855003.1, 879 aa)
  tRNA(Ala) + L-alanine + ATP = L-alanyl-tRNA(Ala) + AMP + diphosphate
- AsnS, Aspartyl/asparaginyl-tRNA synthetase (COG0017; EC 6.1.1.22): MJY40_RS15125 (WP_317855008.1, 464 aa)
  tRNA(Asn) + L-asparagine + ATP = L-asparaginyl-tRNA(Asn) + AMP + diphosphate + H(+)
- ArgS, Arginyl-tRNA synthetase (COG0018; EC 6.1.1.19): MJY40_RS00195 (WP_317855100.1, 564 aa)
  tRNA(Arg) + L-arginine + ATP = L-arginyl-tRNA(Arg) + AMP + diphosphate
- AspS, Aspartyl-tRNA synthetase (COG0173; EC 6.1.1.12): MJY40_RS04475 (WP_317855849.1, 603 aa)
  tRNA(Asp) + L-aspartate + ATP = L-aspartyl-tRNA(Asp) + AMP + diphosphate
- CysS, Cysteinyl-tRNA synthetase (COG0215; EC 6.1.1.16): MJY40_RS03090 (WP_317855614.1, 469 aa)
  tRNA(Cys) + L-cysteine + ATP = L-cysteinyl-tRNA(Cys) + AMP + diphosphate
- GRS1, Glycyl-tRNA synthetase (COG0423; EC 6.1.1.14): MJY40_RS15255 (WP_317855034.1, 462 aa)
  tRNA(Gly) + glycine + ATP = glycyl-tRNA(Gly) + AMP + diphosphate
- HisS, Histidyl-tRNA synthetase (COG0124; EC 6.1.1.21): MJY40_RS06570 (WP_317856195.1, 415 aa)
  tRNA(His) + L-histidine + ATP = L-histidyl-tRNA(His) + AMP + diphosphate + H(+)
- IleS, Isoleucyl-tRNA synthetase (COG0060; EC 6.1.1.5): MJY40_RS09795 (WP_317854061.1, 1037 aa)
  tRNA(Ile) + L-isoleucine + ATP = L-isoleucyl-tRNA(Ile) + AMP + diphosphate
- LeuS, Leucyl-tRNA synthetase (COG0495; EC 6.1.1.4): MJY40_RS07705 (WP_317853662.1, 803 aa)
  tRNA(Leu) + L-leucine + ATP = L-leucyl-tRNA(Leu) + AMP + diphosphate
- LysS, Lysyl-tRNA synthetase (class I) (COG1384; EC 6.1.1.6): MJY40_RS14505 (WP_317854892.1, 676 aa)
  tRNA(Lys) + L-lysine + ATP = L-lysyl-tRNA(Lys) + AMP + diphosphate
- MetG, Methionyl-tRNA synthetase (COG0143; EC 6.1.1.10): MJY40_RS14645 (WP_317854920.1, 669 aa)
  tRNA(Met) + L-methionine + ATP = L-methionyl-tRNA(Met) + AMP + diphosphate
- PheS, Phenylalanyl-tRNA synthetase alpha subunit (COG0016; EC 6.1.1.20): MJY40_RS10115 (WP_317854125.1, 339 aa)
  tRNA(Phe) + L-phenylalanine + ATP = L-phenylalanyl-tRNA(Phe) + AMP + diphosphate + H(+)
- PheT, Phenylalanyl-tRNA synthetase beta subunit (COG0072; EC 6.1.1.20): MJY40_RS10110 (WP_317854124.1, 799 aa)
  tRNA(Phe) + L-phenylalanine + ATP = L-phenylalanyl-tRNA(Phe) + AMP + diphosphate + H(+)
- ProS, Prolyl-tRNA synthetase (COG0442; EC 6.1.1.15): MJY40_RS10080 (WP_317854118.1, 478 aa)
  tRNA(Pro) + L-proline + ATP = L-prolyl-tRNA(Pro) + AMP + diphosphate
- SerS, Seryl-tRNA synthetase (COG0172; EC 6.1.1.11): MJY40_RS00605 (WP_317855157.1, 429 aa)
  (1) tRNA(Ser) + L-serine + ATP = L-seryl-tRNA(Ser) + AMP + diphosphate + H(+). (2) tRNA(Sec) + L-serine + ATP = L-seryl-tRNA(Sec) + AMP + diphosphate + H(+)
- TrpS, Tryptophanyl-tRNA synthetase (COG0180; EC 6.1.1.2): MJY40_RS06970 (WP_317856267.1, 334 aa)
  tRNA(Trp) + L-tryptophan + ATP = L-tryptophyl-tRNA(Trp) + AMP + diphosphate + H(+)
- TyrS, Tyrosyl-tRNA synthetase (COG0162; EC 6.1.1.1): MJY40_RS03365 (WP_317855665.1, 412 aa)
  tRNA(Tyr) + L-tyrosine + ATP = L-tyrosyl-tRNA(Tyr) + AMP + diphosphate + H(+)
- ThrS, Threonyl-tRNA synthetase (COG0441; EC 6.1.1.3): MJY40_RS09400 (WP_317853988.1, 640 aa)
  tRNA(Thr) + L-threonine + ATP = L-threonyl-tRNA(Thr) + AMP + diphosphate + H(+)
- ValS, Valyl-tRNA synthetase (COG0525; EC 6.1.1.9): MJY40_RS08195 (WP_317853759.1, 877 aa)
  tRNA(Val) + L-valine + ATP = L-valyl-tRNA(Val) + AMP + diphosphate
Not found in this genome: GatA (COG0154), GatB (COG0064), GatC (COG0721), GlyS (COG0751), GlyQ (COG0752), LysU (COG1190), SepRS (COG2024)
